MapMan bin: Plant reproduction > flowering > flowering modulation
Species: Chenopodium quinoa
Database: MapMan bin assignment (MapMan store resource 546)
Identifier: 28.1.3
Parent bin: Plant reproduction > flowering
Child terms with annotated genes: Plant reproduction > flowering > flowering modulation > FT-FD floral activator complex (5); Plant reproduction > flowering > flowering modulation > regulatory protein (FTIP) (3); Plant reproduction > flowering > flowering modulation > regulatory protein (FE) (2); Plant reproduction > flowering > flowering modulation > FRI-C transcription effector complex (9); Plant reproduction > flowering > flowering modulation > effector protein (TFL/BFT/CEN) (8)

Plant reproduction > flowering > flowering modulation > FT-FD floral activator complex (5):
aur62000271-ra, aur62006619-ra, aur62010060-ra, aur62013052-ra, aur62013917-ra

Plant reproduction > flowering > flowering modulation > regulatory protein (FTIP) (3):
- aur62024338-ra
- aur62005403-ra
- aur62014063-ra

Plant reproduction > flowering > flowering modulation > regulatory protein (FE) (2):
aur62006319-ra, aur62026360-ra

Plant reproduction > flowering > flowering modulation > FRI-C transcription effector complex (9):
- aur62003535-ra
- aur62003603-ra
- aur62014852-ra
- aur62017047-ra
- aur62017849-ra
- aur62017914-ra
- aur62021535-ra
- aur62036780-ra
- aur62039650-ra

Plant reproduction > flowering > flowering modulation > effector protein (TFL/BFT/CEN) (8):
aur62006619-ra aur62009771-ra aur62016010-ra aur62021217-ra aur62028545-ra aur62033497-ra aur62039216-ra aur62039217-ra
